Organism: Maribellus comscasis. Proteins placed by automatic annotation (unreviewed entries).

Sub-pathway: L-homocysteine from S-adenosyl-L-homocysteine
Step 1 of 1: adenosylhomocysteinase (EC 3.13.2.1). Genes: ahcY (GM418_09425, A0A6I6JS19)
  S-adenosyl-L-homocysteine + H2O = L-homocysteine + adenosine [RHEA:21708]

Pathway: L-homocysteine biosynthesis (amino-acid biosynthesis) in Maribellus comscasis.
